# 24 > 2 > 13 > 19

Organism: Solanum tuberosum
Source: MapMan bin assignment (Mercator4 v7, UniTato)

Genes assigned to this bin (2):
- Soltu.DM.01G034630
- Soltu.DM.03G022900

Identifier: 24.2.13.19
Parent bin: Solute transport > carrier-mediated transport > MTCC-type transporter activities
